Pathway: Photosynthesis - antenna proteins - Brasilonema octagenarum
KEGG pathway box00196
Organism: Brasilonema octagenarum (Prokaryotes > Bacteria > Cyanobacteriota > Brasilonema)
The steps and any description are KEGG's general ones. This genome's genes are matched to them by orthology.
Only part of this genome's gene assignments is listed here.
Class: Metabolism > Energy metabolism

The chlorophyll-binding subunits of photosystems I and II are internal antenna light-harvesting proteins of oxygenic photosynthesis. The antenna proteins that exist in phycobilisomes in cyanobacteria and light-harvesting chlorophyll protein complexes in green plants act as peripheral antenna systems, enabling more efficient absorption of light energy.

Genes:
apcB (DP113_17400): allophycocyanin beta subunit [K02093]
apcB (DP113_25910): phycobilisome core component [K02097]
cpcA (DP113_05540): phycocyanin alpha chain [K02284]
DP113_05545: photosystem I reaction center subunit XII [K02286]
DP113_05550: photosystem I reaction center subunit XII [K02286]
DP113_05580: HEAT repeat domain-containing protein [K02289; EC 4.4.1.32]
